Pathway: Neutrophil extracellular trap formation - Peromyscus maniculatus bairdii (prairie deer mouse)
KEGG pathway pmav04613
Organism: Peromyscus maniculatus bairdii (prairie deer mouse) (Eukaryotes > Animals > Mammals > Rodents)
Derived from the reference map by orthology, which does not show that the pathway is active here.
Only part of this genome's gene assignments is listed here.
Class: Organismal Systems > Immune system

Interactions and regulation (reference wiring, genes placed by orthology):
  Key: -> activation, -| inhibition, => induced expression, =| repressed expression, --- binding, -+- dissociation, ..> indirect effect, -/- lost interaction, ... state change.
  102915752 [FCGR3] -> Syk
  Syk -> Map3k7
  Map3k7 -> Map2k1/Map2k2 (phosphorylation)
  Map2k1/Map2k2 -> Mapk3/Mapk1 (phosphorylation)
  Mapk3/Mapk1 -> the complex of Cybb + Cyba + Ncf2 + Rac1/Rac2 + Ncf4 (indirect effect)
  the complex of Cybb + Cyba + Ncf2 + Rac1/Rac2 + Ncf4 -> Hydrogen peroxide/Superoxide
  Raf1 -> Map2k1/Map2k2 (phosphorylation)
  Tlr7/Tlr8 -> the complex of Cybb + Cyba + Ncf2 + Rac1/Rac2 + Ncf4 (indirect effect)
  12-O-Tetradecanoylphorbol 13-acetate -> Prkca/Prkcb/Prkcg (indirect effect)
  Prkca/Prkcb/Prkcg -> Atg7
  Prkca/Prkcb/Prkcg -> the complex of Cybb + Cyba + Ncf2 + Rac1/Rac2 + Ncf4 (indirect effect)
  Src -> 102915232 [FCGR2A]; Itgam/Itgb2; Itgal/Itgb2; Clec7a; Itgam; C5ar1
  102915232 [FCGR2A] --- Syk
  Syk -> Plcb3 group (Plcb3, Plcb2, Plcb4, Plcb1, Plcg1, Plcg2); Pik3cb group (Pik3cb, Pik3ca, Pik3cd, Pik3r1, Pik3r2, Pik3r3)
  Syk -> Mapk3/Mapk1 (indirect effect)
  Plcb3 group -> Diacylglycerol; D-myo-Inositol 1,4,5-trisphosphate
  Diacylglycerol -> Prkca/Prkcb/Prkcg
  Pik3cb group -> Phosphatidylinositol-3,4,5-trisphosphate
  Phosphatidylinositol-3,4,5-trisphosphate -> Akt1/Akt2/Akt3; Nfkb1/Rela
  Akt1/Akt2/Akt3 -> Mtor (indirect effect)
  Mtor -> Atg7 (indirect effect)
  Clec7a --- Syk
  Itgal/Itgb2 --- Syk
  Itgam/Itgb2 --- Syk
  C5ar1 --- Syk
  C5ar1 -> Calcium cation (indirect effect)
  Calcium cation -> Padi4 (indirect effect)
  Padi4 ... Padi4
  Itgam --- Syk
  Itgam -> Calcium cation (indirect effect)
  Vdac1 group (Vdac1, Vdac2, Vdac3, Slc25a4, Slc25a31, Slc25a5, Ppif) -> Hydrogen peroxide/Superoxide (indirect effect)
  beta-D-Glucan -> Itgam/Itgb2; Itgal/Itgb2
  beta-D-Glucan -> Clec7a
  Mannan -> Itgam/Itgb2; Itgal/Itgb2
  102910862 [C3] -> Itgam
  C5 -> C5ar1
  Lipopolysaccharide -> Tlr2
  Tlr2 -> Mapk3/Mapk1 (indirect effect)
  the complex of Itga2b + Itgb3 --- Fga/Fgb/Fgg
  Fga/Fgb/Fgg --- Itgam/Itgb2
  Hmgb1 -> Tlr2
  Vwf --- Itgam/Itgb2
  Hmgb1 -> Ager

Genes:
  Pik3cb (102906892): phosphatidylinositol-4,5-bisphosphate 3-kinase catalytic subunit alpha/beta/delta [K00922; EC 2.7.1.153]
  Pik3ca (102918619): phosphatidylinositol-4,5-bisphosphate 3-kinase catalytic subunit alpha/beta/delta [K00922; EC 2.7.1.153]
  Pik3cd (102928290): phosphatidylinositol-4,5-bisphosphate 3-kinase catalytic subunit alpha/beta/delta [K00922; EC 2.7.1.153]
  Plcg1 (102913131): phosphatidylinositol phospholipase C, gamma-1 [K01116; EC 3.1.4.11]
  102919621: cathepsin G [K01319; EC 3.4.21.20]
  Nfkb1 (102922508): nuclear factor NF-kappa-B p105 subunit [K02580]
  Pik3r1 (102905601): phosphoinositide-3-kinase regulatory subunit alpha/beta/delta [K02649]
  Pik3r2 (102908587): phosphoinositide-3-kinase regulatory subunit alpha/beta/delta [K02649]
  Pik3r3 (102926430): phosphoinositide-3-kinase regulatory subunit alpha/beta/delta [K02649]
  Prkca (102912068): (RefSeq) protein kinase C alpha type isoform X1 [K02677; EC 2.7.11.13]
  Vwf (102909316): von Willebrand factor [K03900]
  Fga (102919107): fibrinogen alpha chain [K03903]
  Fgb (102919412): fibrinogen beta chain [K03904]
  Fgg (102918802): fibrinogen gamma chain [K03905]
  102910862: complement C3 isoform X1 [K03990]
  C5 (102918909): complement component 5 [K03994]
  C5ar1 (102905731): C5a anaphylatoxin chemotactic receptor 1 [K04010]
  Raf1 (102913391): (RefSeq) RAF proto-oncogene serine\/threonine-protein kinase [K04366; EC 2.7.11.1]
  Map2k1 (102908507): (RefSeq) dual specificity mitogen-activated protein kinase kinase 1 isoform X1 [K04368; EC 2.7.12.2]
  Map2k2 (102918665): (RefSeq) dual specificity mitogen-activated protein kinase kinase 2 isoform X2 [K04369; EC 2.7.12.2]
  Mapk3 (102904106): (RefSeq) mitogen-activated protein kinase 3 [K04371; EC 2.7.11.24]
  Mapk1 (102918009): (RefSeq) mitogen-activated protein kinase 1 [K04371; EC 2.7.11.24]
  Rac1 (102918999): Ras-related C3 botulinum toxin substrate 1 [K04392]
  Map3k7 (102904529): (RefSeq) mitogen-activated protein kinase kinase kinase 7 isoform X2 [K04427; EC 2.7.11.25]
  Mapk12 (102915965): (RefSeq) mitogen-activated protein kinase 12 [K04441; EC 2.7.11.24]
  Mapk11 (102916291): (RefSeq) mitogen-activated protein kinase 11 isoform X7 [K04441; EC 2.7.11.24]
  Mapk13 (102920948): (RefSeq) mitogen-activated protein kinase 13 [K04441; EC 2.7.11.24]
  Mapk14 (102921259): (RefSeq) mitogen-activated protein kinase 14 isoform X2 [K04441; EC 2.7.11.24]
  Akt1 (102913956): (RefSeq) RAC-alpha serine\/threonine-protein kinase [K04456; EC 2.7.11.1]
  Akt2 (102916483): (RefSeq) RAC-beta serine\/threonine-protein kinase isoform X1 [K04456; EC 2.7.11.1]
  Akt3 (102925608): (RefSeq) RAC-gamma serine\/threonine-protein kinase isoform X1 [K04456; EC 2.7.11.1]
  Rela (102921752): transcription factor p65 [K04735]
  Clcn3 (102912926): chloride channel 3/4/5 [K05012]
  Clcn5 (102913051): chloride channel 3/4/5 [K05012]
  Clcn4 (102923888): chloride channel 3/4/5 [K05012]
  Tlr7 (102909239): toll-like receptor 7 [K05404]
  102919194: LOW QUALITY PROTEIN: actin, cytoplasmic 2 [K05692]
  Actg1 (102921785): actin, cytoplasmic 2 [K05692]
  Actb (102927578): actin, cytoplasmic 1 [K05692]
  Src (102903223): (RefSeq) proto-oncogene tyrosine-protein kinase Src isoform X1 [K05704; EC 2.7.10.2]
  Itgal (102910437): (RefSeq) integrin alpha-L isoform X1 [K05718]
  Syk (102921615): (RefSeq) tyrosine-protein kinase SYK isoform X1 [K05855; EC 2.7.10.2]
  Plcb3 (102908345): phosphatidylinositol phospholipase C, beta [K05858; EC 3.1.4.11]
  Plcb2 (102920318): phosphatidylinositol phospholipase C, beta [K05858; EC 3.1.4.11]
  Plcb4 (102921461): phosphatidylinositol phospholipase C, beta [K05858; EC 3.1.4.11]
  Plcb1 (102921769): phosphatidylinositol phospholipase C, beta [K05858; EC 3.1.4.11]
  Plcg2 (102923228): phosphatidylinositol phospholipase C, gamma-2 [K05859; EC 3.1.4.11]
  Vdac1 (102904499): voltage-dependent anion channel protein 1 [K05862]
  Slc25a4 (102908816): solute carrier family 25 (mitochondrial adenine nucleotide translocator), member 4/5/6/31 [K05863]
  Slc25a31 (102921059): solute carrier family 25 (mitochondrial adenine nucleotide translocator), member 4/5/6/31 [K05863]
  Slc25a5 (102924593): solute carrier family 25 (mitochondrial adenine nucleotide translocator), member 4/5/6/31 [K05863]
  Hdac2 (102907958): (RefSeq) histone deacetylase 2 [K06067; EC 3.5.1.98]
  Hdac1 (102919653): (RefSeq) histone deacetylase 1 [K06067; EC 3.5.1.98]
  Itgam (102924220): (RefSeq) integrin alpha-M [K06461]
  102915752: low affinity immunoglobulin gamma Fc receptor III [K06463]
  Itgb2 (102906339): (RefSeq) integrin beta-2 [K06464]
  102915232: low affinity immunoglobulin gamma Fc receptor II-a [K06472]
  Itga2b (102922104): integrin alpha-IIb isoform X1 [K06476]
  Itgb3 (102905522): integrin beta-3 [K06493]
  Selp (102908308): (RefSeq) P-selectin isoform X1 [K06496]
  Mtor (102909047): (RefSeq) serine\/threonine-protein kinase mTOR [K07203; EC 2.7.11.1]
  Rac2 (102912249): Ras-related C3 botulinum toxin substrate 2 [K07860]
  Cyba (102924471): cytochrome b-245, alpha polypeptide [K08009]
  Ncf2 (102915367): neutrophil cytosolic factor 2 [K08010]
  Ncf4 (102921893): neutrophil cytosolic factor 4 [K08012]
  Atg7 (102912444): ubiquitin-like modifier-activating enzyme ATG7 [K08337]
  Ppif (102927569): peptidyl-prolyl isomerase F (cyclophilin D) [K09565; EC 5.2.1.8]
  Aqp9 (102911699): aquaporin-9 [K09877]
  Clec7a (102918549): C-type lectin domain family 7 member A [K10074]
  Tlr2 (102920333): (RefSeq) toll-like receptor 2 isoform X2 [K10159]
  Tlr8 (102909546): (RefSeq) toll-like receptor 8 [K10170]
  Hmgb1 (102919279): (RefSeq) high mobility group protein B1 [K10802]
  102902961: histone H2A type 1-B [K11251]
  102903639: histone H2A type 1-B [K11251]
  102903954: histone H2A type 1-B [K11251]
  102904968: histone H2A type 2-B [K11251]
  H2az2 (102905332): (RefSeq) histone H2A.V isoform X1 [K11251]
  H2ac20 (102905600): (RefSeq) histone H2A type 2-C [K11251]
  102905818: histone H2A type 1-B [K11251]
  102905913: histone H2A type 2-A [K11251]
  102906129: histone H2A type 1-H-like [K11251]
  102911393: histone H2A type 1-B [K11251]
  H2ax (102913558): (RefSeq) histone H2AX [K11251]
  102919034: histone H2A.Z [K11251]
  H2aj (102920404): (RefSeq) histone H2A.J [K11251]
  H2ac1 (102922830): (RefSeq) histone H2A type 1-A [K11251]
  Macroh2a2 (102923456): (RefSeq) core histone macro-H2A.2 [K11251]
  H2ac25 (102923995): (RefSeq) histone H2A type 3 [K11251]
  Macroh2a1 (102925244): (RefSeq) core histone macro-H2A.1 isoform X1 [K11251]
  H2az1 (102926407): (RefSeq) histone H2A.Z [K11251]
  H2ac4 (102926771): (RefSeq) histone H2A type 1-B\/E [K11251]
  102928052: histone H2A type 1-B [K11251]
  102928637: histone H2A type 1-H [K11251]
  121825676: histone H2A-Bbd type 1-like [K11251]
  121829666: histone H2A type 1-B [K11251]
  121830560: histone H2A type 2-A [K11251]
  143270688: histone H2A-Bbd type 2\/3-like [K11251]
  143270724: histone H2A-Bbd type 2\/3-like [K11251]
  143270755: histone H2A-Bbd type 2\/3-like [K11251]
  143270756: histone H2A-Bbd type 2\/3-like [K11251]
  143270761: histone H2A-Bbd type 2\/3-like [K11251]
  143270779: histone H2A-Bbd type 2\/3-like [K11251]
  143270840: histone H2A-Bbd type 2\/3-like [K11251]
  143270911: histone H2A-Bbd type 2\/3-like [K11251]
  143270915: histone H2A-Bbd type 2\/3-like [K11251]
  143270968: histone H2A-Bbd type 2\/3-like [K11251]
  143271040: histone H2A-Bbd type 2\/3-like [K11251]
  143273417: histone H2A type 1-B [K11251]
  143273427: histone H2A type 1-B [K11251]
  143273432: histone H2A type 1-B [K11251]
  102903136: histone H2B type 1-C\/E\/F\/G\/I-like [K11252]
  102903562: histone H2B type 1-C\/E\/F\/G\/I [K11252]
  102904272: histone H2B type 1-H [K11252]
  102904887: histone H2B type 1-C\/E\/F\/G\/I [K11252]
  102905112: histone H2B type 1-C\/E\/F\/G\/I [K11252]
  102905283: histone H2B type 1-J [K11252]
  102905512: histone H2B type 1-H [K11252]
  102906438: histone H2B type 1-M [K11252]
  102906526: histone H2B type 2-F [K11252]
  H2bc1 (102923770): (RefSeq) histone H2B type 1-A [K11252]
  102924298: histone H2B type 3-B [K11252]
  102924610: H2B.U histone 2 [K11252]
  102927071: histone H2B type 1-B [K11252]
  102927452: histone H2B type 1-C\/E\/F\/G\/I [K11252]
  102928348: histone H2B type 1-K [K11252]
  102928871: histone H2B type 1-C\/E\/F\/G\/I [K11252]
  143273418: histone H2B type 1-C\/E\/F\/G\/I-like [K11252]
  143273428: histone H2B type 1-C\/E\/F\/G\/I [K11252]
  143273431: histone H2B type 1-C\/E\/F\/G\/I [K11252]
  143273433: histone H2B type 1-C\/E\/F\/G\/I [K11252]
  102903297: histone H3.3A-like [K11253]
  102903868: histone H3.1 [K11253]
  H3-3a (102905120): (RefSeq) histone H3.3 [K11253]
  102906221: histone H3 [K11253]
  102909080: histone H3.3A-like [K11253]
  H3-3b (102909659): (RefSeq) histone H3.3 [K11253]
  H3c8 (102911701): (RefSeq) histone H3.1 [K11253]
  102912194: histone H3.3A-like [K11253]
  102913984: histone H3.3A-like [K11253]
  102921823: histone H3.3A-like [K11253]
  102922471: histone H3.3A-like [K11253]
  102923849: histone H3.3A-like [K11253]
  H3-4 (102925157): (RefSeq) histone H3.1 [K11253]
  102925368: histone H3.3A-like [K11253]
  102927373: histone H3 [K11253]
  102927699: histone H3.3A-like [K11253]
  102928306: histone H3.3A-like [K11253]
  102928841: histone H3.3A-like [K11253]
  107400359: histone H3.3A-like [K11253]
  121827948: histone H3.3C-like [K11253]
  121829686: histone H3 [K11253]
  143267362: histone H3.3A-like [K11253]
  143268116: histone H3.3A-like [K11253]
  143268841: histone H3.3A [K11253]
  143272778: histone H3.3C-like [K11253]
  143272782: histone H3.3C-like [K11253]
  143273414: histone H3.1 [K11253]
  143273415: histone H3 [K11253]
  143273416: histone H3.1 [K11253]
  143273430: histone H3 [K11253]
  143273435: histone H3 [K11253]
  H3c1 (143273436): (RefSeq) histone H3.1 [K11253]
  143273915: histone H3 [K11253]
  143273916: histone H3 [K11253]
  102906953: histone H4 [K11254]
  102911145: histone H4 [K11254]
  102920653: histone H4 [K11254]
  H4c16 (102920702): (RefSeq) histone H4 [K11254]
  102921569: histone H4 [K11254]
  H4c1 (102925535): (RefSeq) histone H4 [K11254]
  102926458: histone H4 [K11254]
  102928271: histone H4 [K11254]
  H4c14 (121830239): (RefSeq) histone H4 [K11254]
  143266723: histone H4 [K11254]
  143273419: histone H4 [K11254]
  143273429: histone H4 [K11254]
  143273434: histone H4 [K11254]
  Hat1 (102903659): (RefSeq) histone acetyltransferase type B catalytic subunit isoform X2 [K11303; EC 2.3.1.48]
  Hdac3 (102907063): (RefSeq) histone deacetylase 3 [K11404; EC 3.5.1.98]
  Hdac8 (102923068): (RefSeq) histone deacetylase 8 isoform X1 [K11405; EC 3.5.1.98]
  Hdac4 (102904002): (RefSeq) histone deacetylase 4 isoform X14 [K11406; EC 3.5.1.98]
  Hdac5 (102926952): (RefSeq) histone deacetylase 5 isoform X2 [K11406; EC 3.5.1.98]
  Hdac6 (102915556): (RefSeq) protein deacetylase HDAC6 isoform X3 [K11407; EC 3.5.1.98]
  Hdac7 (102903996): (RefSeq) histone deacetylase 7 isoform X1 [K11408; EC 3.5.1.98]
  Hdac11 (102912518): (RefSeq) histone deacetylase 11 isoform X1 [K11418; EC 3.5.1.98]
  Camp (102906537): cathelicidin antimicrobial peptide [K13916]
  Vdac2 (102923946): voltage-dependent anion channel protein 2 [K15040]
  Vdac3 (102912780): voltage-dependent anion channel protein 3 [K15041]
  Hdac10 (102915651): (RefSeq) polyamine deacetylase HDAC10 isoform X3 [K18671; EC 3.5.1.98]
  Prkcb (102903918): (RefSeq) protein kinase C beta type isoform X2 [K19662; EC 2.7.11.13]
  Prkcg (102916546): (RefSeq) protein kinase C gamma type isoform X1 [K19663; EC 2.7.11.13]
  Ager (102905970): receptor for advanced glycosylation end products [K19722]
  Cybb (102916607): NADPH oxidase 2 [K21421; EC 1.-.-.-]
  Padi4 (102923378): protein-arginine deiminase 4 [K24669; EC 3.5.3.15]
